Organism: Pseudoalteromonas ulvae. Proteins placed by automatic annotation (unreviewed entries).

Sub-pathway: (R)-pantoate from 3-methyl-2-oxobutanoate
Step 1 of 2: 3-methyl-2-oxobutanoate hydroxymethyltransferase (EC 2.1.2.11). Genes: panB (B1199_12015, A0A244CQ77)
  (6R)-5,10-methylene-5,6,7,8-tetrahydrofolate + 3-methyl-2-oxobutanoate + H2O = 2-dehydropantoate + (6S)-5,6,7,8-tetrahydrofolate [RHEA:11824]
Step 2 of 2: 2-dehydropantoate 2-reductase (EC 1.1.1.169). Genes: B1199_11080 (A0A244CPT3)
  (R)-pantoate + NADP(+) = 2-dehydropantoate + NADPH + H(+) [RHEA:16233]

Sub-pathway: (R)-pantothenate from (R)-pantoate and beta-alanine
Step 1 of 1: pantoate--beta-alanine ligase (AMP-forming) (EC 6.3.2.1). Genes: panC (B1199_12010, A0A244CQA0)
  (R)-pantoate + beta-alanine + ATP = (R)-pantothenate + AMP + diphosphate + H(+) [RHEA:10912]

Pathway: (R)-pantothenate biosynthesis (cofactor biosynthesis) in Pseudoalteromonas ulvae.
